One subsystem of EMBL GEMs Bartonella rochalimae ATCC BAA 1498, a genome-scale metabolic model of Bartonella rochalimae ATCC BAA 1498: 4 reactions and 1 gene.
The model file names no subsystems; reactions are grouped by the subsystem or pathway that their identifiers have in BiGG, VMH, KEGG or MetaCyc, so a group may be only a fragment of its pathway.

reaction | equation | compartment | EC | gene rule | PMID
Arginase | L-Arginine + H2O → Urea + L Ornithine | cytosol | 3.5.3.1 | - | -
Ornithine carbamoyltransferase | Carbamoyl phosphate + L Ornithine ⇌ L-Citrulline + H+ + Phosphate | cytosol | 2.1.3.3 | WP_035006632.1 | -
Dihydroxy acid dehydratase  2 3 dihydroxy 3 methylpentanoate | (R)-2,3-Dihydroxy-3-methylpentanoate → H2O + R 2 Oxo 3 methylpentanoate | cytosol | - | - | -
Isoleucine dehydrogenase | H2O + L-Isoleucine + NAD+ ⇌ H+ + NADH + Ammonium + R 2 Oxo 3 methylpentanoate | cytosol | 1.4.1.20, 1.4.1.9 | - | -

Subsystem: Amino acids and related molecules